Organism: Pleomorphomonas diazotrophica. Proteins placed by automatic annotation (unreviewed entries).

Sub-pathway: IMP from 5-formamido-1-(5-phospho-D-ribosyl)imidazole-4-carboxamide
Step 1 of 1: IMP cyclohydrolase (EC 3.5.4.10); phosphoribosylaminoimidazolecarboxamide formyltransferase (EC 2.1.2.3). Genes: purH (CXZ10_16220, A0A1I4RW55)
  IMP + H2O = 5-formamido-1-(5-phospho-D-ribosyl)imidazole-4-carboxamide [RHEA:18445]
  (6R)-10-formyltetrahydrofolate + 5-amino-1-(5-phospho-beta-D-ribosyl)imidazole-4-carboxamide = 5-formamido-1-(5-phospho-D-ribosyl)imidazole-4-carboxamide + (6S)-5,6,7,8-tetrahydrofolate [RHEA:22192]

Sub-pathway: N(1)-(5-phospho-D-ribosyl)glycinamide from 5-phospho-alpha-D-ribose 1-diphosphate
Step 1 of 2: amidophosphoribosyltransferase (EC 2.4.2.14). Genes: purF (CXZ10_12785, A0A1I4WDX3)
  5-phospho-beta-D-ribosylamine + L-glutamate + diphosphate = 5-phospho-alpha-D-ribose 1-diphosphate + L-glutamine + H2O [RHEA:14905]
Step 2 of 2: phosphoribosylamine--glycine ligase (EC 6.3.4.13). Genes: purD (CXZ10_18205, A0A1I4TTG8)
  5-phospho-beta-D-ribosylamine + glycine + ATP = N(1)-(5-phospho-beta-D-ribosyl)glycinamide + ADP + phosphate + H(+) [RHEA:17453]

Sub-pathway: N(2)-formyl-N(1)-(5-phospho-D-ribosyl)glycinamide from N(1)-(5-phospho-D-ribosyl)glycinamide (10-formyl THF route)
Step 1 of 1: phosphoribosylglycinamide formyltransferase 1 (EC 2.1.2.2). Genes: purN (CXZ10_11700, A0A1I4S9T6)
  N(1)-(5-phospho-beta-D-ribosyl)glycinamide + (6R)-10-formyltetrahydrofolate = N(2)-formyl-N(1)-(5-phospho-beta-D-ribosyl)glycinamide + (6S)-5,6,7,8-tetrahydrofolate + H(+) [RHEA:15053]

Sub-pathway: 5-amino-1-(5-phospho-D-ribosyl)imidazole from N(2)-formyl-N(1)-(5-phospho-D-ribosyl)glycinamide
Step 1 of 2: phosphoribosylformylglycinamidine synthase (EC 6.3.5.3). Genes: purS (CXZ10_02165, A0A1I4R4F7), purL (CXZ10_02150, A0A1I4R575)
  N(2)-formyl-N(1)-(5-phospho-beta-D-ribosyl)glycinamide + L-glutamine + ATP + H2O = 2-formamido-N(1)-(5-O-phospho-beta-D-ribosyl)acetamidine + L-glutamate + ADP + phosphate + H(+) [RHEA:17129]
Step 1 of 2: phosphoribosylformylglycinamidine synthase (EC 6.3.5.3); glutaminase (EC 3.5.1.2). Genes: purQ (CXZ10_02160, A0A1I4R411)
  N(2)-formyl-N(1)-(5-phospho-beta-D-ribosyl)glycinamide + L-glutamine + ATP + H2O = 2-formamido-N(1)-(5-O-phospho-beta-D-ribosyl)acetamidine + L-glutamate + ADP + phosphate + H(+) [RHEA:17129]
  L-glutamine + H2O = L-glutamate + NH4(+) [RHEA:15889]
Step 2 of 2: phosphoribosylformylglycinamidine cyclo-ligase (EC 6.3.3.1). Genes: purM (CXZ10_11705, A0A1I4S9Z5)
  2-formamido-N(1)-(5-O-phospho-beta-D-ribosyl)acetamidine + ATP = 5-amino-1-(5-phospho-beta-D-ribosyl)imidazole + ADP + phosphate + H(+) [RHEA:23032]

Sub-pathway: 5-amino-1-(5-phospho-D-ribosyl)imidazole-4-carboxylate from 5-amino-1-(5-phospho-D-ribosyl)imidazole (N5-CAIR route)
Step 1 of 2: 5-(carboxyamino)imidazole ribonucleotide synthase (EC 6.3.4.18). Genes: purK (CXZ10_10185, A0A1I4VUF5)
  5-amino-1-(5-phospho-beta-D-ribosyl)imidazole + hydrogencarbonate + ATP = 5-carboxyamino-1-(5-phospho-D-ribosyl)imidazole + ADP + phosphate + 2 H(+) [RHEA:19317]
Step 2 of 2: 5-(carboxyamino)imidazole ribonucleotide mutase (EC 5.4.99.18). Genes: purE (CXZ10_10180, A0A1I4VUY8)
  5-carboxyamino-1-(5-phospho-D-ribosyl)imidazole + H(+) = 5-amino-1-(5-phospho-D-ribosyl)imidazole-4-carboxylate [RHEA:13193]

Sub-pathway: 5-amino-1-(5-phospho-D-ribosyl)imidazole-4-carboxamide from 5-amino-1-(5-phospho-D-ribosyl)imidazole-4-carboxylate
Step 1 of 2: phosphoribosylaminoimidazolesuccinocarboxamide synthase (EC 6.3.2.6). Genes: purC (CXZ10_05420, A0A1I4QCE1), purC (CXZ10_02170, A0A1I4R515)
  5-amino-1-(5-phospho-D-ribosyl)imidazole-4-carboxylate + L-aspartate + ATP = (2S)-2-[5-amino-1-(5-phospho-beta-D-ribosyl)imidazole-4-carboxamido]succinate + ADP + phosphate + 2 H(+) [RHEA:22628]
Step 2 of 2: adenylosuccinate lyase (EC 4.3.2.2). Genes: CXZ10_02200 (A0A1I4R3U5)
  (2S)-2-[5-amino-1-(5-phospho-beta-D-ribosyl)imidazole-4-carboxamido]succinate = 5-amino-1-(5-phospho-beta-D-ribosyl)imidazole-4-carboxamide + fumarate [RHEA:23920]
  N(6)-(1,2-dicarboxyethyl)-AMP = fumarate + AMP [RHEA:16853]

Sub-pathway: formate from 10-formyl-5,6,7,8-tetrahydrofolate
Step 1 of 1: formyltetrahydrofolate deformylase (EC 3.5.1.10). Genes: purU (CXZ10_08695, A0A1I4TAT8)
  (6R)-10-formyltetrahydrofolate + H2O = (6S)-5,6,7,8-tetrahydrofolate + formate + H(+) [RHEA:19833]

Pathway: IMP biosynthesis via de novo pathway (purine metabolism) in Pleomorphomonas diazotrophica.
